Organism: Arabidopsis thaliana
Source: MapMan bin assignment (PLAZA 5.0)

Genes assigned to this bin (1):
- PSAO (photosystem I subunit O)

MapMan bin: Photosynthesis > photophosphorylation > photosystem I > PS-I complex > component PsaO
Identifier: 1.1.4.2.15
Parent bin: Photosynthesis > photophosphorylation > photosystem I > PS-I complex
